# Cell wall organisation > pectin > homogalacturonan > modification and degradation > pectin methylesterase

Organism: Tripterygium wilfordii
Source: MapMan bin assignment (PLAZA 5.0)

Genes assigned to this bin (61):
- TWI09G0796
- TWI12G0350
- TWI14G0017
- TWI14G0657
- TWI14G0746
- TWI14G0954
- TWI14G0973
- TWI14G1207
- TWI14G1212
- TWI14G1402
- TWI15G0690
- TWI23G0515
- TWI23G0624
- TWI23G0777
- TWI23G0784
- TWI23G0825
- TWI31G0493
- TWI32G0241
- TWI32G0294
- TWI32G0922
- TWI34G0207
- TWI34G1991
- TWI36G0352
- TWI36G0655
- TWI36G0967
- TWI38G1013
- TWI38G1700
- TWI38G1783
- TWI39G0527
- TWI39G0781
- TWI39G1148
- TWI39G1158
- TWI53G0171
- TWI53G1111
- TWI56G0088
- TWI56G0876
- TWI56G1483
- TWI59G0193
- TWI59G0220
- TWI59G0275
- TWI59G0562
- TWI59G0676
- TWI59G0821
- TWI59G0986
- TWI60G1084
- TWI60G1533
- TWI63G0667
- TWI63G0795
- TWI63G1147
- TWI63G1791
- TWI73G0061
- TWI73G0143
- TWI73G0779
- TWI73G0889
- TWI74G1244
- TWI74G1616
- TWI75G0763
- TWI75G0850
- TWI79G0014
- TWI79G1188
- TWI79G1252

Identifier: 21.3.1.2.1
Parent bin: Cell wall organisation > pectin > homogalacturonan > modification and degradation
